Organism: Carica papaya
Source: MapMan bin assignment (PLAZA 5.0)

Component CPSF160/Yhh1 (1):
Cpa.g.sc3.264

Phosphatase component Ssu72 (1):
Cpa.g.sc64.48

Component CPSF100/Ydh1 (1):
Cpa.g.c26789.4

Nuclease component CPSF73-I (1):
Cpa.g.sc118.41

Nuclease component CPSF73-II (1):
Cpa.g.sc2.191

Component CPSF30/Yth1 (1):
Cpa.g.sc17.104

Component Fip1 (1):
Cpa.g.sc46.127

Ubiquitin ligase component PQT3/MPE1 (2):
Cpa.g.sc53.64, Cpa.g.sc29.189

Component Symplekin/Pta1 (5):
Cpa.g.sc11.146, Cpa.g.sc11.147, Cpa.g.sc11.148, Cpa.g.sc11.150, Cpa.g.sc366.1

MapMan bin: RNA processing > RNA 3'-end processing > mRNA polyadenylation > Cleavage and Polyadenylation Specificity Factor (CPSF) complex
Identifier: 16.3.1.2
Parent bin: RNA processing > RNA 3'-end processing > mRNA polyadenylation
Child terms with annotated genes: RNA processing > RNA 3'-end processing > mRNA polyadenylation > Cleavage and Polyadenylation Specificity Factor (CPSF) complex > component CPSF160/Yhh1 (1); RNA processing > RNA 3'-end processing > mRNA polyadenylation > Cleavage and Polyadenylation Specificity Factor (CPSF) complex > phosphatase component Ssu72 (1); RNA processing > RNA 3'-end processing > mRNA polyadenylation > Cleavage and Polyadenylation Specificity Factor (CPSF) complex > component CPSF100/Ydh1 (1); RNA processing > RNA 3'-end processing > mRNA polyadenylation > Cleavage and Polyadenylation Specificity Factor (CPSF) complex > nuclease component CPSF73-I (1); RNA processing > RNA 3'-end processing > mRNA polyadenylation > Cleavage and Polyadenylation Specificity Factor (CPSF) complex > nuclease component CPSF73-II (1); RNA processing > RNA 3'-end processing > mRNA polyadenylation > Cleavage and Polyadenylation Specificity Factor (CPSF) complex > component CPSF30/Yth1 (1); RNA processing > RNA 3'-end processing > mRNA polyadenylation > Cleavage and Polyadenylation Specificity Factor (CPSF) complex > component Fip1 (1); RNA processing > RNA 3'-end processing > mRNA polyadenylation > Cleavage and Polyadenylation Specificity Factor (CPSF) complex > ubiquitin ligase component PQT3/MPE1 (2); RNA processing > RNA 3'-end processing > mRNA polyadenylation > Cleavage and Polyadenylation Specificity Factor (CPSF) complex > component Symplekin/Pta1 (5)
